# Solute transport > primary active transport > V-type ATPase complex > peripheral V1 subcomplex > subunit D

Organism: Acer truncatum
Source: MapMan bin assignment (PLAZA 5.0)

Genes assigned to this bin (1):
- Atru.chr6.3559

Identifier: 24.1.1.2.4
Parent bin: Solute transport > primary active transport > V-type ATPase complex > peripheral V1 subcomplex
